A KEGG organism pathway
Organism: Chionomys nivalis (European snow vole) (Eukaryotes > Animals > Mammals > Rodents)
The steps and any description are KEGG's general ones. This genome's genes are matched to them by orthology.
Only part of this genome's gene assignments is listed here.

## Interactions and regulation (reference wiring, genes placed by orthology)
* Il1b activates Il1r1/Il1rap.
* Il1r1/Il1rap indirectly activates Mapk12 group (Mapk12, Mapk11, Mapk14, Mapk13) and Mtor.
* Mtor indirectly induces expression of Irf4, Rorc and Rora.
* Mapk12 group indirectly induces expression of Irf4, Rorc and Rora.
* Tgfb1 activates Tgfbr1/Tgfbr2.
* Tgfbr1/Tgfbr2 activates Smad2 group (Smad2, Smad3, Smad4, 130874603 [SMAD2]).
* Smad2 group induces expression of Rorc, Rora and Il23r.
* Il6 activates the complex of Jak1/Jak2 + Il6r/Il6st.
* Il23a activates the complex of Jak2 + Tyk2 + Il23r.
* Il21r activates Stat3.
* Stat3 induces expression of Rorc, Rora, Hif1a, Il23r, Il17a, Il17f and Il22.
* Il6r/Il6st activates Stat3.
* Il23r activates Stat3.
* Calcium cation activates Ppp3cb group (Ppp3cb, Ppp3cc, Ppp3ca, Ppp3r1, Ppp3r2).
* Ppp3cb group activates Nfatc2/Nfatc1/Nfatc3 by dephosphorylation.
* Nfatc2/Nfatc1/Nfatc3 induces expression of Il17a, Il17f and Il22.
* Ahr indirectly activates Il17a, Il17f and Il22.
* The complex of Rorc + Rora induces expression of Il17a, Il17f and Il22.
* Plcg1 activates D-myo-Inositol 1,4,5-trisphosphate and Diacylglycerol.
* Diacylglycerol activates Prkcq.
* Mapk1/Mapk3 activates Fos by phosphorylation.
* Mapk12 group activates Jun by phosphorylation.
* Chuk/Ikbkb/Ikbkg phosphorylates Nfkbib/Nfkbia.
* Il4r activates Stat6.
* Mapk8/Mapk10/Mapk9 activates Jun by phosphorylation.
* Il27/Ebi3 activates the complex of Jak1/Jak2 + Tyk2.
* Stat1 induces expression of Tbx21.
* Tbx21 inhibits Runx1.
* Runx1 induces expression of Rorc.
* Smad2 group induces expression of Foxp3.
* Il2 activates the complex of Jak1/Jak3 + Il2rb.
* Retinoate indirectly activates Rxra/Rxrg.
* Rxra/Rxrg induces expression of Foxp3.
* Il2rb activates Stat5b/130877254 [STAT5A].
* Stat5b/130877254 [STAT5A] induces expression of Foxp3.
* Foxp3 binds Runx1.
* Foxp3 inhibits Rorc.
* Rorc induces expression of Il17a, Il17f and Il22.

## Genes
* Plcg1 (130881242): phosphatidylinositol phospholipase C, gamma-1 [K01116; EC 3.1.4.11]
* Nfkb1 (130889425): nuclear factor NF-kappa-B p105 subunit [K02580]
* Nfkbib (130869869): NF-kappa-B inhibitor beta [K02581]
* Ppp3cb (130884637): serine/threonine-protein phosphatase 2B catalytic subunit [K04348; EC 3.1.3.16]
* Ppp3cc (130884848): serine/threonine-protein phosphatase 2B catalytic subunit [K04348; EC 3.1.3.16]
* Ppp3ca (130889384): serine/threonine-protein phosphatase 2B catalytic subunit [K04348; EC 3.1.3.16]
* Mapk1 (130870805): mitogen-activated protein kinase 1/3 [K04371; EC 2.7.11.24]
* Mapk3 (130879475): mitogen-activated protein kinase 1/3 [K04371; EC 2.7.11.24]
* Fos (130883146): proto-oncogene protein c-fos [K04379]
* Il1r1 (130862302): interleukin 1 receptor type I [K04386]
* Tgfbr2 (130873049): TGF-beta receptor type-2 [K04388; EC 2.7.11.30]
* Mapk8 (130874297): mitogen-activated protein kinase 8/9/10 (c-Jun N-terminal kinase) [K04440; EC 2.7.11.24]
* Mapk10 (130875479): mitogen-activated protein kinase 8/9/10 (c-Jun N-terminal kinase) [K04440; EC 2.7.11.24]
* Mapk9 (130876768): mitogen-activated protein kinase 8/9/10 (c-Jun N-terminal kinase) [K04440; EC 2.7.11.24]
* Mapk12 (130888470): p38 MAP kinase [K04441; EC 2.7.11.24]
* Mapk11 (130888694): p38 MAP kinase [K04441; EC 2.7.11.24]
* Mapk14 (130890476): p38 MAP kinase [K04441; EC 2.7.11.24]
* Mapk13 (130890636): p38 MAP kinase [K04441; EC 2.7.11.24]
* Nfatc1 (130886686): nuclear factor of activated T-cells, cytoplasmic 1 [K04446]
* Jak2 (130879302): Janus kinase 2 [K04447; EC 2.7.10.2]
* Jun (130884233): transcription factor AP-1 [K04448]
* Chuk (130879371): inhibitor of nuclear factor kappa-B kinase subunit alpha [K04467; EC 2.7.11.10]
* 130874603: mothers against decapentaplegic homolog 2 [K04500]
* Smad2 (130886841): mothers against decapentaplegic homolog 2 [K04500]
* Smad4 (130886557): mothers against decapentaplegic homolog 4 [K04501]
* Il1b (130881861): interleukin 1 beta [K04519]
* Tgfbr1 (130887801): TGF-beta receptor type-1 [K04674; EC 2.7.11.30]
* Stat3 (130877197): signal transducer and activator of transcription 3 [K04692]
* Il1rap (130871035): interleukin 1 receptor accessory protein [K04723]
* Nfkbia (130882516): NF-kappa-B inhibitor alpha [K04734]
* Rela (130880360): transcription factor p65 [K04735]
* Il6r (130890150): interleukin 6 receptor [K05055]
* Il6st (130887343): interleukin 6 signal transducer [K05060]
* Il23r (130879377): interleukin 23 receptor [K05065]
* Il2rb (130888754): interleukin 2 receptor beta [K05069]
* Il4r (130880712): interleukin 4 receptor [K05071]
* Il21r (130880536): interleukin 21 receptor [K05075]
* Il6 (130887863): interleukin 6 [K05405]
* Il23a (130866646): interleukin 23 subunit alpha [K05426]
* Il2 (130865728): interleukin 2 [K05429]
* Il22 (130866627): interleukin 22 [K05445]
* Il17a (130890369): interleukin 17A [K05489]
* Il17f (130862422): interleukin 17F [K05494]
* Lck (130883484): lymphocyte cell-specific protein tyrosine kinase [K05856; EC 2.7.10.2]
* Ppp3r1 (130875918): serine/threonine-protein phosphatase 2B regulatory subunit [K06268]
* Ppp3r2 (130888193): serine/threonine-protein phosphatase 2B regulatory subunit [K06268]
* 130873843: T-cell surface glycoprotein CD3 gamma chain [K06452]
* Mtor (130883329): serine/threonine-protein kinase mTOR [K07203; EC 2.7.11.1]
* Ikbkb (130862735): inhibitor of nuclear factor kappa-B kinase subunit beta [K07209; EC 2.7.11.10]
* Ikbkg (130867268): inhibitor of nuclear factor kappa-B kinase subunit gamma [K07210]
* Hif1a (130882384): hypoxia-inducible factor 1 alpha [K08268]
* Runx1 (130872028): runt-related transcription factor 1 [K08367]
* Rxra (130864641): retinoid X receptor alpha [K08524]
* Rxrg (130874449): retinoid X receptor gamma [K08526]
* Rora (130872437): RAR-related orphan receptor alpha [K08532]
* Rorc (130889610): RAR-related orphan receptor gamma [K08534]
* Ahr (130882957): aryl hydrocarbon receptor [K09093]
* Irf4 (130885970): interferon regulatory factor 4 [K09445]
* Foxp3 (130867776): forkhead box P3 [K10163]
* Tbx21 (130878257): T-box protein 21 [K10166]
* Jak1 (130884198): Janus kinase 1 [K11217; EC 2.7.10.2]
* Jak3 (130863038): Janus kinase 3 [K11218; EC 2.7.10.2]
* Tyk2 (130872775): non-receptor tyrosine-protein kinase TYK2 [K11219; EC 2.7.10.2]
* Stat1 (130867068): signal transducer and activator of transcription 1 [K11220]
* 130877254: signal transducer and activator of transcription 5A [K11223]
* Stat5b (130877112): signal transducer and activator of transcription 5B [K11224]
* Stat6 (130866330): signal transducer and activator of transcription 6 [K11225]
* Tgfb1 (130870486): transforming growth factor beta-1 [K13375]
* Nfatc2 (130881714): nuclear factor of activated T-cells, cytoplasmic 2 [K17332]
* Nfatc3 (130863428): nuclear factor of activated T-cells, cytoplasmic 3 [K17333]
* Prkcq (130886117): novel protein kinase C theta type [K18052; EC 2.7.11.13]
* Il27 (130880778): interleukin 27 subunit alpha [K22629]
* Smad3 (130872473): mothers against decapentaplegic homolog 3 [K23605]
* Ebi3 (130876190): interleukin 27 subunit beta [K24476]

This pathway is Th17 cell differentiation - Chionomys nivalis (European snow vole).
KEGG pathway cnl04659
Class: Organismal Systems > Immune system
